317804 targets
Arabidopsis lyrata, PlantRegMap

Method: promoter scan with the factor's binding motif, no further support

Genes with the motif in their promoter (396):
934018, 933191, 471952, 920142, 932981, 915796, 890784, 946710, 952484, 914459, 926969, 355235, 893382, 473847, 950492, 492644, 892269, 488346, 894457, 939853, 902782, 895406, 353127, 476912, 497065,
911609, 357101, 348285, 917192, 921163, 947748, 476148, 912015, 478490, 930053, 470141, 940337, 496549, 891313, 495214, 932553, 911114, 479753, 487803, 327611, 482251, 916571, 899705, 491409, 920406,
485833, 493326, 914754, 926312, 952352, 474094, 472389, 950019, 925902, 923563, 490852, 935618, 483474, 311459, 925939, 936657, 346451, 340505, 485881, 951910, 476633, 479249, 346452, 913634, 907619,
918832, 494519, 471894, 359273, 473619, 936587, 890236, 943752, 476558, 920008, 477595, 481407, 948847, 479171, 897321, 484968, 494336, 939036, 477588, 485510, 475177, 930907, 912760, 936049, 479579,
477518, 342398, 949403, 944549, 925824, 931960, 485520, 484579, 950033, 493270, 326979, 487123, 921752, 496094, 477180, 926423, 938564, 922577, 496464, 926369, 490389, 494314, 899070, 494182, 473876,
887523, 488320, 902586, 888976, 937677, 478970, 949095, 488406, 474319, 933375, 471917, 941200, 480864, 905141, 941198, 921198, 475845, 477418, 483117, 914114, 905426, 481450, 341076, 479891, 493465,
945044, 474687, 358371, 913240, 327303, 935619, 323132, 921341, 944041, 924793, 948446, 330382, 497075, 481807, 342350, 933837, 484897, 480611, 936277, 473920, 952635, 919020, 473051, 938369, 479519,
472127, 471476, 913323, 493100, 940600, 887774, 950101, 938542, 488888, 887758, 319217, 472549, 942959, 486874, 924368, 894141, 950366, 931770, 485440, 485615, 318845, 493536, 950865, 928875, 887906,
324027, 932711, 478723, 888144, 332990, 923799, 486050, 488271, 328649, 484849, 907392, 928972, 945237, 332024, 950681, 931432, 497422, 354188, 897373, 476128, 907482, 344113, 935117, 478787, 476197,
473564, 950365, 485917, 941230, 479757, 901241, 477563, 895016, 915066, 902514, 941607, 918538, 470239, 932459, 895453, 898951, 941545, 931346, 890555, 480732, 927517, 480322, 319534, 478013, 471155,
889766, 314261, 478722, 902687, 905653, 933682, 485933, 478019, 497521, 906638, 931437, 322718, 492151, 932903, 930274, 490605, 937676, 923704, 930482, 896727, 491296, 346360, 935096, 894458, 322480,
936215, 948844, 921570, 891006, 930126, 930560, 491737, 915141, 950400, 927821, 948445, 906198, 492675, 891116, 897114, 471687, 936022, 935522, 484834, 952121, 922300, 929377, 947152, 939086, 926422,
931186, 940431, 949921, 893981, 929328, 483455, 934258, 941257, 473161, 935623, 931304, 483803, 934676, 935625, 897595, 908534, 346472, 951409, 931581, 488158, 923601, 926190, 897358, 912905, 928910,
908220, 487347, 317739, 495617, 314229, 894491, 486428, 929580, 921425, 471112, 952219, 329577, 929476, 943209, 911072, 337411, 482733, 927433, 473742, 475432, 487894, 920663, 923779, 473411, 893389,
358729, 474017, 949490, 934641, 896735, 943625, 313132, 931132, 330877, 487187, 342455, 481776, 492557, 327886, 334563, 931131, 929898, 331373, 950397, 920600, 318010, 346453, 895523, 889261, 341522,
328078, 470213, 486615, 915059, 324725, 911640, 936911, 929994, 937728, 923336, 947222, 909573, 349656, 932542, 949229, 346455, 490537, 337656, 941740, 475697, 939666
